# Lysine degradation - Microcebus murinus (gray mouse lemur)
KEGG pathway mmur00310
Organism: Microcebus murinus (gray mouse lemur) (Eukaryotes > Animals > Mammals > Primates)
Genes are placed on KEGG's reference pathway by orthology. The organism may not use every step.
Class: Metabolism > Amino acid metabolism

[Lysine degradation, lysine => saccharopine => acetoacetyl-CoA (module M00032, complete in this genome)]
(1) L-Lysine => N6-(L-1,3-Dicarboxypropyl)-L-lysine. N6-(L-1,3-Dicarboxypropyl)-L-lysine + NADP+ + H2O <=> L-Lysine + 2-Oxoglutarate + NADPH + H+ (R00716, EC 1.5.1.8). Catalysed by alpha-aminoadipic semialdehyde synthase: AASS (105864150).
(2) N6-(L-1,3-Dicarboxypropyl)-L-lysine <=> L-2-Aminoadipate 6-semialdehyde. N6-(L-1,3-Dicarboxypropyl)-L-lysine + NAD+ + H2O <=> L-Glutamate + L-2-Aminoadipate 6-semialdehyde + NADH + H+ (R02313, EC 1.5.1.9). Catalysed by alpha-aminoadipic semialdehyde synthase: AASS.
(3) L-2-Aminoadipate 6-semialdehyde => L-2-Aminoadipate. L-2-Aminoadipate 6-semialdehyde + NAD+ + H2O <=> L-2-Aminoadipate + NADH + H+ (R03102, EC 1.2.1.31). Catalysed by aldehyde dehydrogenase family 7 member A1: ALDH7A1 (105854886). Alternatively: L-2-Aminoadipate 6-semialdehyde + NADP+ + H2O <=> L-2-Aminoadipate + NADPH + H+ (R03103, EC 1.2.1.31). Catalysed by aldehyde dehydrogenase family 7 member A1: ALDH7A1.
(4) L-2-Aminoadipate <=> 2-Oxoadipate. L-2-Aminoadipate + 2-Oxoglutarate <=> 2-Oxoadipate + L-Glutamate (R01939, EC 2.6.1.39). Catalysed by kynurenine/2-aminoadipate aminotransferase: 105874630, 105874631.
(5) 2-Oxoadipate + Enzyme N6-(lipoyl)lysine => [Dihydrolipoyllysine-residue succinyltransferase] S-glutaryldihydrolipoyllysine. 2-Oxoadipate + Enzyme N6-(lipoyl)lysine <=> [Dihydrolipoyllysine-residue succinyltransferase] S-glutaryldihydrolipoyllysine + CO2 (R01940, EC 1.2.4.-). Catalysed by 2-oxoadipate dehydrogenase E1 component: DHTKD1 (105857730). Alternatively: 2-Oxoadipate + Thiamin diphosphate <=> 4-Carboxy-1-hydroxybutyryl-ThPP + CO2 (R13166, EC 1.2.4.-). Catalysed by 2-oxoadipate dehydrogenase E1 component: DHTKD1. Then: 4-Carboxy-1-hydroxybutyryl-ThPP + Enzyme N6-(lipoyl)lysine <=> [Dihydrolipoyllysine-residue succinyltransferase] S-glutaryldihydrolipoyllysine + Thiamin diphosphate (R13167, EC 1.2.4.-). Catalysed by 2-oxoadipate dehydrogenase E1 component: DHTKD1.
(6) [Dihydrolipoyllysine-residue succinyltransferase] S-glutaryldihydrolipoyllysine => Glutaryl-CoA. Glutaryl-CoA + Enzyme N6-(dihydrolipoyl)lysine <=> CoA + [Dihydrolipoyllysine-residue succinyltransferase] S-glutaryldihydrolipoyllysine (R02571, EC 2.3.1.61). Catalysed by 2-oxoglutarate dehydrogenase E2 component (dihydrolipoamide succinyltransferase): DLST (105858759).
Alternative to steps 5-6: 2-Oxoadipate => Glutaryl-CoA. 2-Oxoadipate + CoA + NAD+ <=> Glutaryl-CoA + CO2 + NADH + H+ (R01933, EC 1.2.1.-). Catalysed by dihydrolipoyl dehydrogenase: DLD (105860915); 2-oxoglutarate dehydrogenase E2 component (dihydrolipoamide succinyltransferase): DLST; 2-oxoadipate dehydrogenase E1 component: DHTKD1.
(7) New starting compound: Enzyme N6-(dihydrolipoyl)lysine => Enzyme N6-(lipoyl)lysine. Enzyme N6-(dihydrolipoyl)lysine + NAD+ <=> Enzyme N6-(lipoyl)lysine + NADH + H+ (R07618, EC 1.8.1.4). Catalysed by dihydrolipoyl dehydrogenase: DLD.
(8) From the product of step 6: Glutaryl-CoA => Crotonoyl-CoA. Glutaryl-CoA + Electron-transferring flavoprotein <=> Crotonoyl-CoA + Reduced electron-transferring flavoprotein + CO2 (R02488, EC 1.3.8.6). Catalysed by glutaryl-CoA dehydrogenase: GCDH (105885492).
(9) Crotonoyl-CoA => (S)-3-Hydroxybutanoyl-CoA. (S)-3-Hydroxybutanoyl-CoA <=> Crotonoyl-CoA + H2O (R03026, EC 4.2.1.17). Catalysed by enoyl-CoA hydratase: ECHS1 (105861490); enoyl-CoA hydratase / 3-hydroxyacyl-CoA dehydrogenase / 3,2-trans-enoyl-CoA isomerase: EHHADH (105863069); enoyl-CoA hydratase / long-chain 3-hydroxyacyl-CoA dehydrogenase: HADHA (105884363).
(10) (S)-3-Hydroxybutanoyl-CoA <=> Acetoacetyl-CoA. (S)-3-Hydroxybutanoyl-CoA + NAD+ <=> Acetoacetyl-CoA + NADH + H+ (R01975, EC 1.1.1.35). Catalysed by 3-hydroxyacyl-CoA dehydrogenase: HADH (105872330); enoyl-CoA hydratase / 3-hydroxyacyl-CoA dehydrogenase / 3,2-trans-enoyl-CoA isomerase: EHHADH.

[Further reactions]
Acetoacetyl-CoA => Acetyl-CoA. 2 Acetyl-CoA <=> CoA + Acetoacetyl-CoA (R00238, EC 2.3.1.9). Catalysed by acetyl-CoA C-acetyltransferase: ACAT2 (105868610), ACAT1 (105876115).
L-Pipecolate => (S)-2,3,4,5-Tetrahydropyridine-2-carboxylate. L-Pipecolate + Oxygen <=> (S)-2,3,4,5-Tetrahydropyridine-2-carboxylate + Hydrogen peroxide (R02204, EC 1.5.3.7). Catalysed by sarcosine oxidase / L-pipecolate oxidase: PIPOX (105857960).
Protein lysine => Procollagen 5-hydroxy-L-lysine. Protein lysine + 2-Oxoglutarate + Oxygen <=> Procollagen 5-hydroxy-L-lysine + Succinate + CO2 (R03376, EC 1.14.11.4). Catalysed by procollagen-lysine,2-oxoglutarate 5-dioxygenase 1: PLOD1 (105882692); procollagen-lysine,2-oxoglutarate 5-dioxygenase 2: PLOD2 (105870076); lysyl hydroxylase/galactosyltransferase/glucosyltransferase: 105874704, 105868206; procollagen-lysine,2-oxoglutarate 5-dioxygenase, invertebrate: 105868211.
Procollagen 5-hydroxy-L-lysine => 5-(D-Galactosyloxy)-L-lysine-procollagen. UDP-alpha-D-galactose + Procollagen 5-hydroxy-L-lysine <=> UDP + 5-(D-Galactosyloxy)-L-lysine-procollagen (R03380, EC 2.4.1.50). Catalysed by collagen beta-1,O-galactosyltransferase: COLGALT1 (105854993), COLGALT2 (105855195); lysyl hydroxylase/galactosyltransferase/glucosyltransferase: 105874704, 105868206.
L-Hydroxylysine => 5-Phosphooxy-L-lysine. GTP + L-Hydroxylysine <=> GDP + 5-Phosphooxy-L-lysine (R03378, EC 2.7.1.81). Catalysed by hydroxylysine kinase: HYKK (105857204).
5-Phosphooxy-L-lysine => L-2-Aminoadipate 6-semialdehyde. 5-Phosphooxy-L-lysine + H2O <=> L-2-Aminoadipate 6-semialdehyde + Ammonia + Orthophosphate (R10270, EC 4.2.3.134). Catalysed by 5-phosphonooxy-L-lysine phospho-lyase: PHYKPL (105883868).
Protein lysine => Protein N6-methyl-L-lysine. Protein lysine + S-Adenosyl-L-methionine <=> Protein N6-methyl-L-lysine + S-Adenosyl-L-homocysteine (R03875, EC 2.1.1.354, 2.1.1.355, 2.1.1.356, 2.1.1.357, 2.1.1.359, 2.1.1.360, 2.1.1.361, 2.1.1.364, 2.1.1.367, 2.1.1.370, 2.1.1.371, 2.1.1.60). Catalysed by [histone H3]-lysine9 N-methyltransferase (ecotropic virus integration site 1 protein): MECOM (105879179); [histone H3]-lysine4 N-trimethyltransferase ASH1L: ASH1L (105873156); [histone H3]-lysine4 N-trimethyltransferase MLL1: KMT2A (105876097); [histone H3]-lysine4 N-trimethyltransferase MLL2: KMT2D (105869278); [histone H3]-lysine4 N-trimethyltransferase MLL3: KMT2C (105883198); [histone H3]-lysine4 N-trimethyltransferase MLL5: KMT2E (105861339); [histone H3]-lysine9 N-trimethyltransferase SUV39H: SUV39H2 (105856353), SUV39H1 (105856376), 105871464; [histone H3]-lysine9 N-trimethyltransferase EHMT: EHMT1 (105882234), EHMT2 (105858186); [histone H3]-lysine4 N-trimethyltransferase SETD1: SETD1A (105871051), SETD1B (105880900); [histone H3]-lysine36 N-trimethyltransferase: SETD2 (105874896); [histone H3]-lysine36 N-dimethyltransferase NSD2: NSD2 (105856027); [histone H3]-lysine4 N-dimethyltransferase / [histone H3]-lysine27 N-dimethyltransferase: NSD3 (105870392); [histone H3]-lysine4/36 N-trimethyltransferase SMYD: SMYD1 (105876628), SMYD3 (105863746), SMYD2 (105880584); [histone H3]-lysine79 N-trimethyltransferase: DOT1L (105860741); [histone H4]-lysine20 N-methyltransferase SETD8: KMT5A (105880868); [histone H3]-lysine27 N-trimethyltransferase EZH2: EZH2 (105873325); [histone H3]-lysine4 N-methyltransferase: SETD7 (105872354); [histone H3]-lysine9 N-trimethyltransferase PRDM2: PRDM2 (105870432); [histone H3]-lysine36 N-dimethyltransferase SETMAR: 105882911, 105869397; [histone H3]-lysine4 N-trimethyltransferase MLL4: KMT2B (105876915); [histone H3]-lysine36 N-dimethyltransferase NSD1: NSD1 (105883848); [histone H3]-lysine27 N-trimethyltransferase EZH1: EZH1 (105859397); calmodulin-lysine N-methyltransferase: CAMKMT (105866691); [histone H4]-lysine20 N-methyltransferase PRDM6: PRDM6 (105884549); [histone H3]-lysine4 N-trimethyltransferase PRDM7/9: PRDM7 (105855927); [histone H3]-lysine9 N-methyltransferase: PRDM16 (105877367).
Protein N6-methyl-L-lysine => Protein N6,N6-dimethyl-L-lysine. S-Adenosyl-L-methionine + Protein N6-methyl-L-lysine <=> S-Adenosyl-L-homocysteine + Protein N6,N6-dimethyl-L-lysine (R04866, EC 2.1.1.354, 2.1.1.355, 2.1.1.356, 2.1.1.357, 2.1.1.359, 2.1.1.360, 2.1.1.362, 2.1.1.370, 2.1.1.371, 2.1.1.60). Catalysed by [histone H3]-lysine4 N-trimethyltransferase ASH1L: ASH1L; [histone H3]-lysine4 N-trimethyltransferase MLL1: KMT2A; [histone H3]-lysine4 N-trimethyltransferase MLL2: KMT2D; [histone H3]-lysine4 N-trimethyltransferase MLL3: KMT2C; [histone H3]-lysine4 N-trimethyltransferase MLL5: KMT2E; [histone H3]-lysine9 N-trimethyltransferase SUV39H: SUV39H2, SUV39H1, 105871464; [histone H3]-lysine9 N-trimethyltransferase EHMT: EHMT1, EHMT2; [histone H3]-lysine4 N-trimethyltransferase SETD1: SETD1A, SETD1B; [histone H3]-lysine36 N-trimethyltransferase: SETD2; [histone H3]-lysine36 N-dimethyltransferase NSD2: NSD2; [histone H3]-lysine4 N-dimethyltransferase / [histone H3]-lysine27 N-dimethyltransferase: NSD3; [histone H3]-lysine4/36 N-trimethyltransferase SMYD: SMYD1, SMYD3, SMYD2; [histone H3]-lysine79 N-trimethyltransferase: DOT1L; [histone H4]-N-methyl-L-lysine20 N-methyltransferase: KMT5B (105867495), KMT5C (105877204), 105863301; [histone H3]-lysine27 N-trimethyltransferase EZH2: EZH2; [histone H3]-lysine9 N-trimethyltransferase PRDM2: PRDM2; [histone H3]-lysine36 N-dimethyltransferase SETMAR: 105882911, 105869397; [histone H3]-lysine4 N-trimethyltransferase MLL4: KMT2B; [histone H3]-lysine36 N-dimethyltransferase NSD1: NSD1; [histone H3]-lysine27 N-trimethyltransferase EZH1: EZH1; calmodulin-lysine N-methyltransferase: CAMKMT; [histone H3]-lysine4 N-trimethyltransferase PRDM7/9: PRDM7.
Protein N6,N6-dimethyl-L-lysine => Protein N6,N6,N6-trimethyl-L-lysine. S-Adenosyl-L-methionine + Protein N6,N6-dimethyl-L-lysine <=> S-Adenosyl-L-homocysteine + Protein N6,N6,N6-trimethyl-L-lysine (R04867, EC 2.1.1.354, 2.1.1.355, 2.1.1.356, 2.1.1.359, 2.1.1.360, 2.1.1.366, 2.1.1.60). Catalysed by [histone H3]-lysine4 N-trimethyltransferase ASH1L: ASH1L; [histone H3]-lysine4 N-trimethyltransferase MLL1: KMT2A; [histone H3]-lysine4 N-trimethyltransferase MLL2: KMT2D; [histone H3]-lysine4 N-trimethyltransferase MLL3: KMT2C; [histone H3]-lysine4 N-trimethyltransferase MLL5: KMT2E; [histone H3]-lysine9 N-trimethyltransferase SUV39H: SUV39H2, SUV39H1, 105871464; [histone H3]-lysine9 N-trimethyltransferase EHMT: EHMT1, EHMT2; [histone H3]-N6,N6-dimethyl-lysine9 N-methyltransferase: SETDB1 (105872992); [histone H3]-lysine4 N-trimethyltransferase SETD1: SETD1A, SETD1B; [histone H3]-lysine36 N-trimethyltransferase: SETD2; [histone H3]-lysine36 N-dimethyltransferase NSD2: NSD2; [histone H3]-lysine4 N-dimethyltransferase / [histone H3]-lysine27 N-dimethyltransferase: NSD3; [histone H3]-lysine4/36 N-trimethyltransferase SMYD: SMYD1, SMYD3, SMYD2; [histone H3]-lysine79 N-trimethyltransferase: DOT1L; [histone H3]-lysine27 N-trimethyltransferase EZH2: EZH2; [histone H3]-lysine9 N-trimethyltransferase PRDM2: PRDM2; [histone H3]-lysine4 N-trimethyltransferase MLL4: KMT2B; [histone H3]-lysine36 N-dimethyltransferase NSD1: NSD1; [histone H3]-lysine27 N-trimethyltransferase EZH1: EZH1; calmodulin-lysine N-methyltransferase: CAMKMT; [histone H3]-lysine4 N-trimethyltransferase PRDM7/9: PRDM7.
N6,N6,N6-Trimethyl-L-lysine => (3S)-3-Hydroxy-N6,N6,N6-trimethyl-L-lysine. N6,N6,N6-Trimethyl-L-lysine + 2-Oxoglutarate + Oxygen <=> (3S)-3-Hydroxy-N6,N6,N6-trimethyl-L-lysine + Succinate + CO2 (R03451, EC 1.14.11.8). Catalysed by trimethyllysine dioxygenase: TMLHE (105871572).
4-Trimethylammoniobutanal => 4-Trimethylammoniobutanoate. 4-Trimethylammoniobutanal + NAD+ + H2O <=> 4-Trimethylammoniobutanoate + NADH + H+ (R03283, EC 1.2.1.3, 1.2.1.47). Catalysed by aldehyde dehydrogenase (NAD+): ALDH3A2 (105861995), ALDH2 (105878686), ALDH16A1 (105865608), ALDH1B1 (105873801); aldehyde dehydrogenase family 9 member A1: ALDH9A1 (105860496); aldehyde dehydrogenase family 7 member A1: ALDH7A1.
4-Trimethylammoniobutanoate => Carnitine. 4-Trimethylammoniobutanoate + 2-Oxoglutarate + Oxygen <=> Carnitine + Succinate + CO2 (R02397, EC 1.14.11.1). Catalysed by gamma-butyrobetaine dioxygenase: BBOX1 (105860144).

[Compounds on the reference map, across all species]
Acetyl-CoA; 2-Oxoglutarate; Glycine; Succinate; L-Lysine; Thiamin diphosphate; Butanoyl-CoA; Acetoacetate; 2-Oxoadipate; Acetoacetyl-CoA; L-Pipecolate; 5-Aminopentanoate; N6-(L-1,3-Dicarboxypropyl)-L-lysine; (S)-2,3,4,5-Tetrahydropyridine-2-carboxylate; Carnitine; Glutarate; Glutaryl-CoA; D-Lysine; Crotonoyl-CoA; L-2-Aminoadipate; 5-Aminopentanamide; (R)-2-Hydroxyglutarate; (3S)-3,6-Diaminohexanoate; (S)-3-Hydroxybutanoyl-CoA; 4-Trimethylammoniobutanal; 4-Trimethylammoniobutanoate; (3S,5S)-3,5-Diaminohexanoate; Procollagen 5-hydroxy-L-lysine; (3S)-3-Hydroxy-N6,N6,N6-trimethyl-L-lysine; Cadaverine; Protein lysine; N6-Acetyl-L-lysine; 5-Acetamidopentanoate; (S)-2-Hydroxyglutarate; 6-Amino-2-oxohexanoate; 5-Oxopentanoate; 5-Phosphooxy-L-lysine; (S)-5-Amino-3-oxohexanoic acid; N6,N6,N6-Trimethyl-L-lysine; D-Lysopine; L-2-Aminoadipate 6-semialdehyde; Delta1-Piperideine-2-carboxylate; 5-(D-Galactosyloxy)-L-lysine-procollagen; (2R,5S)-2,5-Diaminohexanoate; L-3-Aminobutyryl-CoA; Protein N6-methyl-L-lysine; Protein N6,N6-dimethyl-L-lysine; Protein N6,N6,N6-trimethyl-L-lysine; 6-Acetamido-2-oxohexanoate; 2-Amino-5-oxohexanoate; [Dihydrolipoyllysine-residue succinyltransferase] S-glutaryldihydrolipoyllysine; 5-Aminopentanal; Enzyme N6-(lipoyl)lysine; Enzyme N6-(dihydrolipoyl)lysine; L-Hydroxylysine; 4-Carboxy-1-hydroxybutyryl-ThPP

[Modules complete in this genome]
Lysine degradation, lysine => saccharopine => acetoacetyl-CoA (M00032)

[Related pathways]
Citrate cycle (TCA cycle); Biotin metabolism
